Pathway: Lipoic acid metabolism - Encephalitozoon intestinalis
KEGG pathway ein00785
Organism: Encephalitozoon intestinalis (Eukaryotes > Fungi > Fungi incertae sedis > Microsporidia)
The steps and any description are KEGG's general ones. This genome's genes are matched to them by orthology.
Only part of this genome's gene assignments is listed here.
Class: Metabolism > Metabolism of cofactors and vitamins

## Reactions
- Pyruvate + Thiamin diphosphate => 2-(alpha-Hydroxyethyl)thiamine diphosphate. Pyruvate + Thiamin diphosphate <=> 2-(alpha-Hydroxyethyl)thiamine diphosphate + CO2 (R00014, EC 1.2.4.1). Catalysed by pyruvate dehydrogenase E1 component subunit alpha: Eint_091020; pyruvate dehydrogenase E1 component subunit beta: Eint_041140.
- 2-(alpha-Hydroxyethyl)thiamine diphosphate + Enzyme N6-(lipoyl)lysine <=> [Dihydrolipoyllysine-residue acetyltransferase] S-acetyldihydrolipoyllysine + Thiamin diphosphate (R03270, EC 1.2.4.1). Catalysed by pyruvate dehydrogenase E1 component subunit alpha: Eint_091020; pyruvate dehydrogenase E1 component subunit beta: Eint_041140.
